# A0A8I5ZRJ1
Organism: Rattus norvegicus (translated from human by orthology)
Evidence: text mining, prediction, high-throughput screens or automatic expansion of pathway diagrams; not curated as such by hand
Identifier: A0A8I5ZRJ1

Text-mined or predicted regulation:
- Transcription factors without a cited paper, each regulates transcription of A0A8I5ZRJ1: A0A8I5ZMQ8, E2f4, Foxa1, Hnf4a [PAZAR, DoRothEA confidence D]; Tfap2c [ARACNe-GTEx, PAZAR, DoRothEA confidence D]